One subsystem of EMBL GEMs Staphylococcus condimenti DSM 11674, a genome-scale metabolic model of Staphylococcus condimenti DSM 11674: 13 reactions and 16 genes.
The model file names no subsystems; reactions are grouped by the subsystem or pathway that their identifiers have in BiGG, VMH, KEGG or MetaCyc, so a group may be only a fragment of its pathway.

- L-Aspartate + ATP <-> 4-Phospho-L-aspartate + ADP in the cytosol. Aspartate kinase (EC 2.7.2.4), encoded by EL167_RS07210 or EL167_RS07535.
- L-Aspartate 4-semialdehyde + Nicotinamide adenine dinucleotide phosphate + Phosphate <-> 4-Phospho-L-aspartate + H+ + Nicotinamide adenine dinucleotide phosphate - reduced in the cytosol. Aspartate-semialdehyde dehydrogenase (EC 1.2.1.11), encoded by EL167_RS07205.
- L-Homoserine + Nicotinamide adenine dinucleotide phosphate <-> L-Aspartate 4-semialdehyde + H+ + Nicotinamide adenine dinucleotide phosphate - reduced in the cytosol. Homoserine dehydrogenase (NADPH) (EC 1.1.1.3), encoded by EL167_RS07530.
- L-Aspartate 4-semialdehyde + Pyruvate -> 2,3-Dihydrodipicolinate + H+ + 2 H2O in the cytosol. Dihydrodipicolinate synthase, encoded by dapA.
- 2,3-Dihydrodipicolinate + H+ + Nicotinamide adenine dinucleotide phosphate - reduced -> Nicotinamide adenine dinucleotide phosphate + 2,3,4,5-Tetrahydrodipicolinate in the cytosol. Dihydrodipicolinate reductase (NADPH) (EC 1.3.1.26), encoded by dapB.
- H2O + Succinyl-CoA + 2,3,4,5-Tetrahydrodipicolinate -> Coenzyme A + N-Succinyl-2-L-amino-6-oxoheptanedioate in the cytosol. Tetrahydrodipicolinate succinylase (EC 2.3.1.117), encoded by dapD.
- 2-Oxoglutarate + N-Succinyl-LL-2,6-diaminoheptanedioate <-> L-Glutamate + N-Succinyl-2-L-amino-6-oxoheptanedioate in the cytosol. Succinyldiaminopimelate transaminase (EC 2.6.1.17), encoded by EL167_RS12720.
- ATP + L-Homoserine -> ADP + H+ + O-Phospho-L-homoserine in the cytosol. Homoserine kinase (EC 2.7.1.39), encoded by thrB.
- H2O + O-Phospho-L-homoserine -> Phosphate + L-Threonine in the cytosol. Threonine synthase (EC 4.2.3.1), encoded by thrC.
- H2O + N-Succinyl-LL-2,6-diaminoheptanedioate -> LL-2,6-Diaminoheptanedioate + Succinate in the cytosol. Succinyl-diaminopimelate desuccinylase (EC 3.5.1.18), encoded by pepV or EL167_RS00600 or EL167_RS12555 or WP_082107862.1.
- LL-2,6-Diaminoheptanedioate <-> Meso-2,6-Diaminoheptanedioate in the cytosol. Diaminopimelate epimerase (EC 5.1.1.7), no gene assigned.
- Meso-2,6-Diaminoheptanedioate + H+ -> CO2 + L-Lysine in the cytosol. Diaminopimelate decarboxylase (EC 4.1.1.20), encoded by lysA.
- H+ + L-Lysine -> 1,5-Diaminopentane + CO2 in the cytosol. Lysine decarboxylase (EC 4.1.1.18), encoded by EL167_RS12050.

Genes: EL167_RS07205, EL167_RS07210, EL167_RS07535, lysA, dapB, dapA, EL167_RS07530, thrB, EL167_RS12050, pepV, EL167_RS00600, EL167_RS12555, WP_082107862.1, EL167_RS12720, dapD, thrC

Subsystem: Threonine and Lysine Metabolism